multispecific organic anion transporter mediated transport pathway
Pan paniscus, Rat Genome Database Pathway Ontology annotations

Those metabolic reactions involved in the the elimination of a variety of endogenous anionic substances, xenobiotics and their metabolites from the body, mediated by families of multi-specific transporters.

Identifier: PW:0000383
Parent terms: is a transport pathway for the elimination of drugs, endogenous or exogenous compounds and metabolites; is a organic anion transport pathway
Evidence codes: ISO sequence orthology

Genes annotated directly (6):
- SLCO4C1 (solute carrier organic anion transporter family member 4C1): ISO PMID:14993604
- LOC100976982 (solute carrier organic anion transporter family member 1B3): ISO PMID:10838093
- SLCO4A1 (solute carrier organic anion transporter family member 4A1): ISO PMID:11316767
- SLC22A6 (solute carrier family 22 member 6): ISO PMID:9228014
- SLCO1C1 (solute carrier organic anion transporter family member 1C1): ISO PMID:11981753
- SLC22A7 (solute carrier family 22 member 7): ISO PMID:9650585
